L-arginine biosynthesis in Halalkalicoccus jeotgali B3

Class: Amino-acid biosynthesis. Proteins placed by automatic annotation (unreviewed entries).

Sub-pathway: carbamoyl phosphate from bicarbonate
Step 1 of 1: carbamoyl-phosphate synthase (glutamine-hydrolyzing) (EC 6.3.5.5). Genes: carA (C497_04667, D8JAC3)
  hydrogencarbonate + L-glutamine + 2 ATP + H2O = carbamoyl phosphate + L-glutamate + 2 ADP + phosphate + 2 H(+) [RHEA:18633]
  L-glutamine + H2O = L-glutamate + NH4(+) [RHEA:15889]
Step 1 of 1: carbamoyl-phosphate synthase (glutamine-hydrolyzing) (EC 6.3.5.5); carbamoyl-phosphate synthase (ammonia) (EC 6.3.4.16). Genes: carB (C497_04652, D8JAC0)
  hydrogencarbonate + L-glutamine + 2 ATP + H2O = carbamoyl phosphate + L-glutamate + 2 ADP + phosphate + 2 H(+) [RHEA:18633]
  hydrogencarbonate + NH4(+) + 2 ATP = carbamoyl phosphate + 2 ADP + phosphate + 2 H(+) [RHEA:18029]

Sub-pathway: L-arginine from L-ornithine and carbamoyl phosphate
Step 2 of 3: argininosuccinate synthase (EC 6.3.4.5). Genes: argG (C497_18327, D8J513)
  L-citrulline + L-aspartate + ATP = 2-(N(omega)-L-arginino)succinate + AMP + diphosphate + H(+) [RHEA:10932]

Not placed at a step:
Member: [amino-group carrier protein]-L-2-aminoadipate 6-kinase (EC 2.7.2.17); [amino-group carrier protein]-L-glutamate 6-kinase (EC 2.7.2.19). Genes: lysZ (C497_18357, D8J508)
  [amino-group carrier protein]-C-terminal-N-(1,4-dicarboxybutan-1-yl)-L-glutamine + ATP = [amino-group carrier protein]-C-terminal-N-(1-carboxy-5-phosphooxy-5-oxopentan-1-yl)-L-glutamine + ADP [RHEA:41944]
  [amino-group carrier protein]-C-terminal-gamma-(L-glutamyl)-L-glutamate + ATP = [amino-group carrier protein]-C-terminal-gamma-(5-phospho-L-glutamyl)-L-glutamate + ADP [RHEA:52632]
Member: [amino group carrier protein]-gamma-(L-lysyl)-L-glutamate aminotransferase (EC 2.6.1.118); [amino-group carrier protein]-gamma-(L-ornithyl)-L-glutamate aminotransferase (EC 2.6.1.124). Genes: lysJ (C497_18362, D8J507)
  [amino-group carrier protein]-C-terminal-gamma-(L-lysyl)-L-glutamate + 2-oxoglutarate = [amino-group carrier protein]-C-terminal-N-(1-carboxy-5-oxopentan-1-yl)-L-glutamine + L-glutamate [RHEA:41952]
  [amino-group carrier protein]-C-terminal-gamma-(L-ornithyl)-L-glutamate + 2-oxoglutarate = [amino-group carrier protein]-C-terminal-gamma-(L-glutamyl-5-semialdehyde)-L-glutamate + L-glutamate [RHEA:52672]
Member: [amino group carrier protein]-lysine hydrolase (EC 3.5.1.130); [amino group carrier protein]-ornithine hydrolase (EC 3.5.1.132). Genes: lysK (C497_18367, D8J506)
  [amino-group carrier protein]-C-terminal-gamma-(L-lysyl)-L-glutamate + H2O = [amino-group carrier protein]-C-terminal-L-glutamate + L-lysine [RHEA:48684]
  [amino-group carrier protein]-C-terminal-gamma-(L-ornithyl)-L-glutamate + H2O = [amino-group carrier protein]-C-terminal-L-glutamate + L-ornithine [RHEA:52676]
Member: [amino-group carrier protein]-5-phospho-L-glutamate reductase (EC 1.2.1.106); [amino-group carrier protein]-6-phospho-L-2-aminoadipate reductase (EC 1.2.1.103). Genes: argC (C497_18352, D8J509)
  [amino-group carrier protein]-C-terminal-gamma-(L-glutamyl-5-semialdehyde)-L-glutamate + phosphate + NADP(+) = [amino-group carrier protein]-C-terminal-gamma-(5-phospho-L-glutamyl)-L-glutamate + NADPH + H(+) [RHEA:52668]
  [amino-group carrier protein]-C-terminal-N-(1-carboxy-5-oxopentan-1-yl)-L-glutamine + phosphate + NADP(+) = [amino-group carrier protein]-C-terminal-N-(1-carboxy-5-phosphooxy-5-oxopentan-1-yl)-L-glutamine + NADPH + H(+) [RHEA:41948]
